Pathway: Pyruvate metabolism - Chitinophaga sp. MD30
KEGG pathway chim00620
Organism: Chitinophaga sp. MD30 (Prokaryotes > Bacteria > Bacteroidota > Chitinophaga)
The steps and any description are KEGG's general ones. This genome's genes are matched to them by orthology.
Class: Metabolism > Carbohydrate metabolism

Pyruvate oxidation, pyruvate => acetyl-CoA (module M00307, complete in this genome):
1) Pyruvate + Thiamin diphosphate => 2-(alpha-Hydroxyethyl)thiamine diphosphate. Pyruvate + Thiamin diphosphate <=> 2-(alpha-Hydroxyethyl)thiamine diphosphate + CO2 (R00014, EC 1.2.4.1). Catalysed by pyruvate dehydrogenase E1 component subunit alpha: pdhA (CK934_18735); pyruvate dehydrogenase E1 component subunit beta: CK934_12700.
2) 2-(alpha-Hydroxyethyl)thiamine diphosphate + Enzyme N6-(lipoyl)lysine <=> [Dihydrolipoyllysine-residue acetyltransferase] S-acetyldihydrolipoyllysine + Thiamin diphosphate (R03270, EC 1.2.4.1). Catalysed by pyruvate dehydrogenase E1 component subunit alpha: pdhA; pyruvate dehydrogenase E1 component subunit beta: CK934_12700.
3) [Dihydrolipoyllysine-residue acetyltransferase] S-acetyldihydrolipoyllysine <=> Acetyl-CoA + Enzyme N6-(dihydrolipoyl)lysine. Acetyl-CoA + Enzyme N6-(dihydrolipoyl)lysine <=> CoA + [Dihydrolipoyllysine-residue acetyltransferase] S-acetyldihydrolipoyllysine (R02569, EC 2.3.1.12). Catalysed by pyruvate dehydrogenase E2 component (dihydrolipoyllysine-residue acetyltransferase): CK934_00410.
- Alternative to steps 1-3: Pyruvate => Acetyl-CoA. Pyruvate + CoA + NAD+ <=> Acetyl-CoA + CO2 + NADH + H+ (R00209, EC 1.2.1.104). Catalysed by pyruvate dehydrogenase E1 component subunit alpha: pdhA; pyruvate dehydrogenase E1 component subunit beta: CK934_12700; dihydrolipoyl dehydrogenase: lpdA (CK934_00675), lpdA (CK934_25255), lpdA (CK934_25490); pyruvate dehydrogenase E2 component (dihydrolipoyllysine-residue acetyltransferase): CK934_00410. Alternatively: 2 Reduced ferredoxin + Acetyl-CoA + CO2 + 2 H+ <=> 2 Oxidized ferredoxin + Pyruvate + CoA (R01196, EC 1.2.7.11). Catalysed by 2-oxoglutarate/2-oxoacid ferredoxin oxidoreductase subunit alpha: CK934_07180; 2-oxoglutarate/2-oxoacid ferredoxin oxidoreductase subunit beta: CK934_06405.
4) Enzyme N6-(dihydrolipoyl)lysine <=> Enzyme N6-(lipoyl)lysine. Enzyme N6-(dihydrolipoyl)lysine + NAD+ <=> Enzyme N6-(lipoyl)lysine + NADH + H+ (R07618, EC 1.8.1.4). Catalysed by dihydrolipoyl dehydrogenase: lpdA.

CAM (Crassulacean acid metabolism), dark (module M00168, complete in this genome):
1) Phosphoenolpyruvate + CO2 => Oxaloacetate. Orthophosphate + Oxaloacetate <=> H2O + Phosphoenolpyruvate + CO2 (R00345, EC 4.1.1.31). Catalysed by phosphoenolpyruvate carboxylase: CK934_08730.
2) Oxaloacetate <=> (S)-Malate. (S)-Malate + NAD+ <=> Oxaloacetate + NADH + H+ (R00342, EC 1.1.1.37). Catalysed by malate dehydrogenase: mdh (CK934_10400).

Further reactions:
- (S)-Malate <=> Pyruvate + CO2. (S)-Malate + NADP+ <=> Pyruvate + CO2 + NADPH + H+ (R00216, EC 1.1.1.40). Catalysed by malate dehydrogenase (oxaloacetate-decarboxylating)(NADP+): CK934_07415.
- Phosphoenolpyruvate => Pyruvate. ATP + Pyruvate <=> ADP + Phosphoenolpyruvate (R00200, EC 2.7.1.40). Catalysed by pyruvate kinase: pyk (CK934_12815).
- Acetyl phosphate => Acetate. Acetyl phosphate + H2O <=> Acetate + Orthophosphate (R00317, EC 3.6.1.7). Catalysed by acylphosphatase: CK934_24895.
- Acetate <=> Acetyl adenylate. ATP + Acetate <=> Diphosphate + Acetyl adenylate (R00316, EC 6.2.1.1). Catalysed by acetyl-CoA synthetase: acs (CK934_05875).
- Acetyl adenylate <=> Acetyl-CoA. Acetyl adenylate + CoA <=> AMP + Acetyl-CoA (R00236, EC 6.2.1.1). Catalysed by acetyl-CoA synthetase: acs.
- Acetyl-CoA => Acetoacetyl-CoA. 2 Acetyl-CoA <=> CoA + Acetoacetyl-CoA (R00238, EC 2.3.1.9). Catalysed by acetyl-CoA C-acetyltransferase: CK934_12685, CK934_21290.
- Acetyl-CoA => (S)-Malate. (S)-Malate + CoA <=> Acetyl-CoA + H2O + Glyoxylate (R00472, EC 2.3.3.9). Catalysed by malate synthase: CK934_15490.
- Pyruvate => Oxaloacetate. ATP + Pyruvate + HCO3- <=> ADP + Orthophosphate + Oxaloacetate (R00344, EC 6.4.1.1). Catalysed by pyruvate carboxylase: CK934_18585.
- Pyruvate => Acetate. Pyruvate + Ubiquinone + H2O <=> Acetate + Ubiquinol + CO2 (R03145, EC 1.2.5.1). Catalysed by pyruvate dehydrogenase (quinone): CK934_04760.
- Acetyl-CoA => Malonyl-CoA. ATP + Acetyl-CoA + HCO3- <=> ADP + Orthophosphate + Malonyl-CoA (R00742, EC 6.4.1.2). Catalysed by acetyl-CoA carboxylase, biotin carboxylase subunit: accC (CK934_09360), accC (CK934_10420); acetyl-CoA carboxylase carboxyl transferase subunit alpha: CK934_27755; acetyl-CoA carboxylase carboxyl transferase subunit beta: CK934_20695; acetyl-CoA carboxylase biotin carboxyl carrier protein: accB (CK934_10415).
- Acetyl-CoA => alpha-Isopropylmalate. alpha-Isopropylmalate + CoA <=> Acetyl-CoA + 3-Methyl-2-oxobutanoic acid + H2O (R01213, EC 2.3.3.13). Catalysed by 2-isopropylmalate synthase: CK934_11945.
- Oxaloacetate <=> Phosphoenolpyruvate. ATP + Oxaloacetate <=> ADP + Phosphoenolpyruvate + CO2 (R00341, EC 4.1.1.49). Catalysed by phosphoenolpyruvate carboxykinase (ATP): pckA (CK934_28880).
- Phosphoenolpyruvate => Pyruvate. Nucleoside triphosphate + Pyruvate <=> NDP + Phosphoenolpyruvate (R02320, EC 2.7.1.40). Catalysed by pyruvate kinase: pyk.
- (S)-Malate <=> Fumarate. (S)-Malate <=> Fumarate + H2O (R01082, EC 4.2.1.2). Catalysed by fumarate hydratase, class II: fumC (CK934_02420).
- (S)-Malate <=> Oxaloacetate. (S)-Malate + FAD <=> Oxaloacetate + FADH2 (R01257, EC 1.1.5.4). Catalysed by malate dehydrogenase (quinone): CK934_10780.
- Ethanol <=> Acetaldehyde. Ethanol + NADP+ <=> Acetaldehyde + NADPH + H+ (R00746, EC 1.1.1.2). Catalysed by alcohol dehydrogenase (NADP+): CK934_20480.
- Acetaldehyde <=> Acetate. Acetaldehyde + NAD+ + H2O <=> Acetate + NADH + H+ (R00710, EC 1.2.1.3). Catalysed by aldehyde dehydrogenase (NAD+): CK934_01045, CK934_03185.
- Acetaldehyde <=> Acetate. Acetaldehyde + NADP+ + H2O <=> Acetate + NADPH + H+ (R00711, EC 1.2.1.-). Catalysed by aldehyde dehydrogenase: CK934_01430.
- Ethanol <=> Acetaldehyde. Ethanol + NAD+ <=> Acetaldehyde + NADH + H+ (R00754, EC 1.1.1.1). Catalysed by S-(hydroxymethyl)glutathione dehydrogenase / alcohol dehydrogenase: CK934_24115.
- (R)-S-Lactoylglutathione => (R)-Lactate. (R)-S-Lactoylglutathione + H2O <=> Glutathione + (R)-Lactate (R01736, EC 3.1.2.6). Catalysed by hydroxyacylglutathione hydrolase: CK934_03035.
- (R)-S-Lactoylglutathione <=> Methylglyoxal. (R)-S-Lactoylglutathione <=> Glutathione + Methylglyoxal (R02530, EC 4.4.1.5). Catalysed by lactoylglutathione lyase: CK934_08615.

Compounds on the reference map, across all species:
Pyruvate; Acetyl-CoA; Acetate; Oxaloacetate; Succinate; Formate; Thiamin diphosphate; Phosphoenolpyruvate; Malonyl-CoA; Acetaldehyde; Fumarate; (S)-Malate; (S)-Lactate; Acetyl phosphate; (R)-Lactate; Acetoacetyl-CoA; (S)-Lactaldehyde; Ethanol; Methylglyoxal; (R)-Lactaldehyde; (R)-2-Hydroxybutane-1,2,4-tricarboxylate; (R)-2-Ethylmalate; alpha-Isopropylmalate; Acetylenedicarboxylate; (R)-S-Lactoylglutathione; 2-Hydroxyethylenedicarboxylate; 2-(alpha-Hydroxyethyl)thiamine diphosphate; Acetyl adenylate; 2-Propylmalate; Enzyme N6-(lipoyl)lysine; Enzyme N6-(dihydrolipoyl)lysine; [Dihydrolipoyllysine-residue acetyltransferase] S-acetyldihydrolipoyllysine

Modules complete in this genome:
- CAM (Crassulacean acid metabolism), dark (M00168)
- Pyruvate oxidation, pyruvate => acetyl-CoA (M00307)

Related pathways:
- Glycolysis / Gluconeogenesis; Citrate cycle (TCA cycle); Fatty acid biosynthesis; Alanine, aspartate and glutamate metabolism; Glycine, serine and threonine metabolism; Valine, leucine and isoleucine biosynthesis; Lysine biosynthesis; Glyoxylate and dicarboxylate metabolism; Propanoate metabolism; Butanoate metabolism; Nicotinate and nicotinamide metabolism
